Path2Models BMID000000142224: Tetracycline biosynthesis
Organism: Kazachstania africana (strain ATCC 22294 / BCRC 22015 / CBS 2517 / CECT 1963 / NBRC 1671 / NRRL Y-8276)
1 reaction and 1 gene.
The model assigns no subsystems; reactions are grouped by the KEGG pathway of their KEGG reaction, so a group may be only a fragment of its pathway. Arrows are two-way because the pipeline did not curate directions.

- H(+) + malonyl-CoA(5-) + ADP + phosphate <=> acetyl-CoA(4-) + ATP + bicarbonate in the intracellular. Acetyl-CoA:carbon-dioxide ligase (ADP-forming) (EC 6.4.1.2), encoded by KAFR0J02440.